Organism: Mesobacillus boroniphilus JCM 21738. Proteins placed by automatic annotation (unreviewed entries).

Sub-pathway: malonyl-CoA from acetyl-CoA
Step 1 of 1: acetyl-CoA carboxytransferase (EC 2.1.3.15). Genes: accA (JCM21738_5153, W4RUU8), accD (JCM21738_5154, W4RVE4)
  N(6)-carboxybiotinyl-L-lysyl-[protein] + acetyl-CoA = N(6)-biotinyl-L-lysyl-[protein] + malonyl-CoA [RHEA:54728]

Pathway: malonyl-CoA biosynthesis (lipid metabolism) in Mesobacillus boroniphilus JCM 21738.
